Organism: Nitrospira defluvii. Proteins placed by automatic annotation (unreviewed entries).

Sub-pathway: (S)-dihydroorotate from bicarbonate
Step 1 of 3: carbamoyl-phosphate synthase (glutamine-hydrolyzing) (EC 6.3.5.5); glutaminase (EC 3.5.1.2). Genes: carA (NIDE2542, D8PG64)
  hydrogencarbonate + L-glutamine + 2 ATP + H2O = carbamoyl phosphate + L-glutamate + 2 ADP + phosphate + 2 H(+) [RHEA:18633]
  L-glutamine + H2O = L-glutamate + NH4(+) [RHEA:15889]
Step 1 of 3: carbamoyl-phosphate synthase (glutamine-hydrolyzing) (EC 6.3.5.5); carbamoyl-phosphate synthase (ammonia) (EC 6.3.4.16). Genes: carB (NIDE2545, D8PG67)
  hydrogencarbonate + L-glutamine + 2 ATP + H2O = carbamoyl phosphate + L-glutamate + 2 ADP + phosphate + 2 H(+) [RHEA:18633]
  hydrogencarbonate + NH4(+) + 2 ATP = carbamoyl phosphate + 2 ADP + phosphate + 2 H(+) [RHEA:18029]
Step 2 of 3: aspartate carbamoyltransferase (EC 2.1.3.2). Genes: pyrB (NIDE2539, D8PG61)
  carbamoyl phosphate + L-aspartate = N-carbamoyl-L-aspartate + phosphate + H(+) [RHEA:20013]
Step 3 of 3: dihydroorotase (EC 3.5.2.3). Genes: pyrC (NIDE2540, D8PG62)
  (S)-dihydroorotate + H2O = N-carbamoyl-L-aspartate + H(+) [RHEA:24296]

Sub-pathway: UMP from orotate
Step 1 of 2: orotate phosphoribosyltransferase (EC 2.4.2.10). Genes: pyrE (NIDE0218, D8P9U1)
  orotidine 5'-phosphate + diphosphate = orotate + 5-phospho-alpha-D-ribose 1-diphosphate [RHEA:10380]
Step 2 of 2: orotidine-5'-phosphate decarboxylase (EC 4.1.1.23). Genes: pyrF (NIDE4234, D8P8R7)
  orotidine 5'-phosphate + H(+) = UMP + CO2 [RHEA:11596]

Not placed at a step:
Member: dihydroorotate oxidase (fumarate) (EC 1.3.98.1). Genes: pyrD (NIDE1091, D8PC92)
  (S)-dihydroorotate + fumarate = orotate + succinate [RHEA:30059]
  (S)-dihydroorotate + A = orotate + AH2 [RHEA:18073]

Pathway: UMP biosynthesis via de novo pathway (pyrimidine metabolism) in Nitrospira defluvii.
